Organism: Phyllostachys edulis
Source: MapMan bin assignment (PLAZA 5.0)

Genes assigned to this bin (4):
PH02Gene05227, PH02Gene32075, PH02Gene34232, PH02Gene36071

MapMan bin: Chromatin organisation > DNA methylation > ROS1-mediated DNA demethylation > ROS1-recruitment complex > component IDM1
Identifier: 12.5.3.2.2
Parent bin: Chromatin organisation > DNA methylation > ROS1-mediated DNA demethylation > ROS1-recruitment complex
